MapMan bin: Cellular respiration > oxidative phosphorylation > alternative NAD(P)H dehydrogenase activities > mitochondrial uncoupling protein (PUMP)
Species: Zea mays
Database: MapMan bin assignment (MapMan store resource 537)
Identifier: 2.4.2.3
Parent bin: Cellular respiration > oxidative phosphorylation > alternative NAD(P)H dehydrogenase activities

Genes assigned to this bin (2):
- LOC100381830 (Mitochondrial uncoupling protein 1)
- LOC542748 (Thioesterase family protein, mRNA)
